A KEGG organism pathway
Organism: Strigops habroptila (Kakapo) (Eukaryotes > Animals > Birds > Psittaciformes)
Projected from a reference pathway through KEGG orthologs, so not all of it need apply to this organism.

Reaction sequence 1
(1) GTP => Formamidopyrimidine nucleoside triphosphate. GTP + H2O <=> Formamidopyrimidine nucleoside triphosphate (R00428, EC 3.5.4.16). Catalysed by GTP cyclohydrolase IA: GCH1 (115607444).
(2) Formamidopyrimidine nucleoside triphosphate => 2,5-Diaminopyrimidine nucleoside triphosphate. Formamidopyrimidine nucleoside triphosphate + H2O <=> 2,5-Diaminopyrimidine nucleoside triphosphate + Formate (R05046, EC 3.5.4.16). Catalysed by GTP cyclohydrolase IA: GCH1.
(3) 2,5-Diaminopyrimidine nucleoside triphosphate <=> 2,5-Diamino-6-(5'-triphosphoryl-3',4'-trihydroxy-2'-oxopentyl)-amino-4-oxopyrimidine (R05048, EC 3.5.4.16). Catalysed by GTP cyclohydrolase IA: GCH1.
(4) 2,5-Diamino-6-(5'-triphosphoryl-3',4'-trihydroxy-2'-oxopentyl)-amino-4-oxopyrimidine => 7,8-Dihydroneopterin 3'-triphosphate. 7,8-Dihydroneopterin 3'-triphosphate + H2O <=> 2,5-Diamino-6-(5'-triphosphoryl-3',4'-trihydroxy-2'-oxopentyl)-amino-4-oxopyrimidine (R04639, EC 3.5.4.16). Catalysed by GTP cyclohydrolase IA: GCH1.
(5) 7,8-Dihydroneopterin 3'-triphosphate => 6-Pyruvoyltetrahydropterin. 7,8-Dihydroneopterin 3'-triphosphate <=> 6-Pyruvoyltetrahydropterin + Triphosphate (R04286, EC 4.2.3.12). Catalysed by 6-pyruvoyltetrahydropterin/6-carboxytetrahydropterin synthase: PTS (115616294).
(6) 6-Pyruvoyltetrahydropterin => Tetrahydrobiopterin. Tetrahydrobiopterin + 2 NADP+ <=> 6-Pyruvoyltetrahydropterin + 2 NADPH + 2 H+ (R08208, EC 1.1.1.153). Catalysed by sepiapterin reductase: SPR (115610235).

Reaction sequence 2
(1) GTP => (8S)-3',8-Cyclo-7,8-dihydroguanosine 5'-triphosphate. GTP + S-Adenosyl-L-methionine + Reduced acceptor <=> (8S)-3',8-Cyclo-7,8-dihydroguanosine 5'-triphosphate + 5'-Deoxyadenosine + L-Methionine + Acceptor (R09394, EC 4.1.99.22). Catalysed by GTP 3',8-cyclase / cyclic pyranopterin monophosphate synthase: MOCS1 (115613558).
(2) (8S)-3',8-Cyclo-7,8-dihydroguanosine 5'-triphosphate => Precursor Z. (8S)-3',8-Cyclo-7,8-dihydroguanosine 5'-triphosphate + H2O <=> Precursor Z + Diphosphate (R11372, EC 4.6.1.17). Catalysed by GTP 3',8-cyclase / cyclic pyranopterin monophosphate synthase: MOCS1.
(3) Precursor Z => Molybdopterin. Precursor Z + 2 Thiocarboxy-[sulfur-carrier protein] <=> Molybdopterin + 2 Sulfur-carrier protein (R09395, EC 2.8.1.12). Catalysed by molybdopterin synthase catalytic subunit: 115619481.
(4) Molybdopterin => Adenylated molybdopterin. ATP + Molybdopterin <=> Diphosphate + Adenylated molybdopterin (R09726, EC 2.7.7.75). Catalysed by gephyrin: GPHN (115606156).
(5) Adenylated molybdopterin => Molybdoenzyme molybdenum cofactor. Adenylated molybdopterin + Molybdate <=> Molybdoenzyme molybdenum cofactor + AMP + H2O (R09735, EC 2.10.1.1). Catalysed by gephyrin: GPHN.

Reaction sequence 3 (genes listed for only part of it)
(1) GTP => Formamidopyrimidine nucleoside triphosphate. Reaction R00428 (GCH1), as in step 1 of reaction sequence 1.
(2) Formamidopyrimidine nucleoside triphosphate => 2,5-Diaminopyrimidine nucleoside triphosphate. Reaction R05046 (GCH1), as in step 2 of reaction sequence 1.
(3) 2,5-Diaminopyrimidine nucleoside triphosphate => 2,5-Diamino-6-(5'-triphosphoryl-3',4'-trihydroxy-2'-oxopentyl)-amino-4-oxopyrimidine. Reaction R05048 (GCH1), as in step 3 of reaction sequence 1.
(4) 2,5-Diamino-6-(5'-triphosphoryl-3',4'-trihydroxy-2'-oxopentyl)-amino-4-oxopyrimidine => 7,8-Dihydroneopterin 3'-triphosphate. Reaction R04639 (GCH1), as in step 4 of reaction sequence 1.
(5) 7,8-Dihydroneopterin 3'-triphosphate => Dihydroneopterin phosphate. Reaction R04638. No gene is listed for this step.
(6) Dihydroneopterin phosphate => 7,8-Dihydroneopterin. Reaction R04621. No gene is listed for this step.
Alternative to steps 5-6: 7,8-Dihydroneopterin 3'-triphosphate => 7,8-Dihydroneopterin. 7,8-Dihydroneopterin 3'-triphosphate + 3 H2O <=> 7,8-Dihydroneopterin + 3 Orthophosphate (R04620, EC 3.1.3.1). Catalysed by alkaline phosphatase: 115612119, ALPL (115617454).
(7) 7,8-Dihydroneopterin => 6-(Hydroxymethyl)-7,8-dihydropterin. Reaction R03504. No gene is listed for this step.
(8) 6-(Hydroxymethyl)-7,8-dihydropterin => 6-Hydroxymethyl-7,8-dihydropterin diphosphate. Reaction R03503. No gene is listed for this step.
(9) From the product of step 7: 6-(Hydroxymethyl)-7,8-dihydropterin => Dihydropteroate. Reaction R03066. No gene is listed for this step.
(10) From the product of step 8: 6-Hydroxymethyl-7,8-dihydropterin diphosphate => Dihydropteroate. Reaction R03067. No gene is listed for this step.
(11) Dihydropteroate => Dihydrofolate. ATP + Dihydropteroate + L-Glutamate <=> ADP + Orthophosphate + Dihydrofolate (R02237, EC 6.3.2.17). Catalysed by folylpolyglutamate synthase: FPGS (115617215).
(12) Dihydrofolate <=> Tetrahydrofolate. Tetrahydrofolate + NAD+ <=> Dihydrofolate + NADH + H+ (R00936, EC 1.5.1.3). Catalysed by dihydrofolate reductase: DHFR (115600873). Alternatively: Tetrahydrofolate + NADP+ <=> Dihydrofolate + NADPH + H+ (R00939, EC 1.5.1.3). Catalysed by dihydrofolate reductase: DHFR.

Further reactions
7,8-Dihydroneopterin 3'-triphosphate => 6-Carboxy-5,6,7,8-tetrahydropterin. 7,8-Dihydroneopterin 3'-triphosphate + H2O <=> 6-Carboxy-5,6,7,8-tetrahydropterin + Acetaldehyde + Triphosphate (R09959, EC 4.1.2.50). Catalysed by 6-pyruvoyltetrahydropterin/6-carboxytetrahydropterin synthase: PTS.
Dihydrofolate <=> Folate. Dihydrofolate + NAD+ <=> Folate + NADH + H+ (R02235, EC 1.5.1.3). Catalysed by dihydrofolate reductase: DHFR.
Folate => Tetrahydrofolate. Tetrahydrofolate + 2 NAD+ <=> Folate + 2 NADH + 2 H+ (R00937, EC 1.5.1.3). Catalysed by dihydrofolate reductase: DHFR.
Tetrahydrofolate <=> THF-L-glutamate. ATP + Tetrahydrofolate + L-Glutamate <=> ADP + Orthophosphate + THF-L-glutamate (R00942, EC 6.3.2.17). Catalysed by folylpolyglutamate synthase: FPGS.
Folate => Tetrahydrofolate. Tetrahydrofolate + 2 NADP+ <=> Folate + 2 NADPH + 2 H+ (R00940, EC 1.5.1.3). Catalysed by dihydrofolate reductase: DHFR.
Dihydrofolate <=> Folate. Dihydrofolate + NADP+ <=> Folate + NADPH + H+ (R02236, EC 1.5.1.3). Catalysed by dihydrofolate reductase: DHFR.
6-Pyruvoyltetrahydropterin => 6-Lactoyl-5,6,7,8-tetrahydropterin. 6-Lactoyl-5,6,7,8-tetrahydropterin + NADP+ <=> 6-Pyruvoyltetrahydropterin + NADPH + H+ (R04285, EC 1.1.1.184, 1.1.1.21). Catalysed by aldehyde reductase: 115605754, 115605755, 115605759; carbonyl reductase 1: 115604276.
6-Lactoyl-5,6,7,8-tetrahydropterin => Tetrahydrobiopterin. Tetrahydrobiopterin + NADP+ <=> 6-Lactoyl-5,6,7,8-tetrahydropterin + NADPH + H+ (R01813, EC 1.1.1.153). Catalysed by sepiapterin reductase: SPR.
Tetrahydrobiopterin => 4a-Hydroxytetrahydrobiopterin. L-Phenylalanine + Tetrahydrobiopterin + Oxygen <=> L-Tyrosine + 4a-Hydroxytetrahydrobiopterin (R07211, EC 1.14.16.1). Catalysed by phenylalanine-4-hydroxylase: PAH (115605548).
4a-Hydroxytetrahydrobiopterin => Dihydrobiopterin. 4a-Hydroxytetrahydrobiopterin <=> Dihydrobiopterin + H2O (R04734, EC 4.2.1.96). Catalysed by 4a-hydroxytetrahydrobiopterin dehydratase: PCBD1 (115608441), PCBD2 (115615815).
Dihydrobiopterin <=> Tetrahydrobiopterin. Dihydrobiopterin + NADH + H+ <=> Tetrahydrobiopterin + NAD+ (R01793, EC 1.5.1.34). Catalysed by dihydropteridine reductase: QDPR (115610984).
Tetrahydrobiopterin => 4a-Hydroxytetrahydrobiopterin. L-Tyrosine + Tetrahydrobiopterin + Oxygen <=> 3,4-Dihydroxy-L-phenylalanine + 4a-Hydroxytetrahydrobiopterin (R07212, EC 1.14.16.2). Catalysed by tyrosine 3-monooxygenase: 115605549, TH (115607482).
Tetrahydrobiopterin => 4a-Hydroxytetrahydrobiopterin. L-Tryptophan + Tetrahydrobiopterin + Oxygen <=> 5-Hydroxy-L-tryptophan + 4a-Hydroxytetrahydrobiopterin (R07213, EC 1.14.16.4). Catalysed by tryptophan 5-monooxygenase: TPH2 (115605118), TPH1 (115607463).
Dihydrobiopterin <=> Tetrahydrobiopterin. Dihydrobiopterin + NADPH + H+ <=> Tetrahydrobiopterin + NADP+ (R01794, EC 1.5.1.34). Catalysed by dihydropteridine reductase: QDPR.
7,8-Dihydrobiopterin => Tetrahydrobiopterin. Tetrahydrobiopterin + NADP+ <=> 7,8-Dihydrobiopterin + NADPH + H+ (R11765, EC 1.5.1.3). Catalysed by dihydrofolate reductase: DHFR.
Sepiapterin => 7,8-Dihydrobiopterin. 7,8-Dihydrobiopterin + NADP+ <=> Sepiapterin + NADPH + H+ (R02975, EC 1.1.1.153, 1.1.1.184). Catalysed by sepiapterin reductase: SPR; carbonyl reductase 1: 115604276.
6-Pyruvoyltetrahydropterin => 6-(1'-Hydroxy-2'-oxopropyl)-tetrahydropterin. 6-(1'-Hydroxy-2'-oxopropyl)-tetrahydropterin + NADP+ <=> 6-Pyruvoyltetrahydropterin + NADPH + H+ (R11763, EC 1.1.1.153). Catalysed by sepiapterin reductase: SPR.
6-(1'-Hydroxy-2'-oxopropyl)-tetrahydropterin => Tetrahydrobiopterin. Tetrahydrobiopterin + NADP+ <=> 6-(1'-Hydroxy-2'-oxopropyl)-tetrahydropterin + NADPH + H+ (R11764, EC 1.1.1.21). Catalysed by aldehyde reductase: 115605754, 115605755, 115605759.
Molybdoenzyme molybdenum cofactor => Thio-molybdenum cofactor. Molybdoenzyme molybdenum cofactor + L-Cysteine + Reduced acceptor + H+ <=> Thio-molybdenum cofactor + L-Alanine + H2O + Acceptor (R11583, EC 2.8.1.9). Catalysed by molybdenum cofactor sulfurtransferase: MOCOS (115615927).
THF-polyglutamate <=> THF-polyglutamate. ATP + THF-polyglutamate(n) + L-Glutamate <=> ADP + Orthophosphate + THF-polyglutamate(n+1) (R04241, EC 6.3.2.17). Catalysed by folylpolyglutamate synthase: FPGS.
THF-polyglutamate => Tetrahydrofolate. THF-polyglutamate + (n-1) H2O <=> Tetrahydrofolate + (n-1) L-Glutamate (R04242, EC 3.4.19.9). Catalysed by gamma-glutamyl hydrolase: GGH (115608637).

The pathway described above: Folate biosynthesis - Strigops habroptila (Kakapo)
KEGG pathway shab00790
Class: Metabolism > Metabolism of cofactors and vitamins

Modules complete in this genome
Tetrahydrobiopterin biosynthesis, GTP => BH4 (M00842)
Molybdenum cofactor biosynthesis, GTP => molybdenum cofactor (M00880)
